Organism: Ophiocordyceps camponoti-floridani. Proteins placed by automatic annotation (unreviewed entries).

Sub-pathway: L-ornithine and urea from L-arginine
Step 1 of 1: arginase (EC 3.5.3.1). Genes: GQ602_005182 (A0A8H4Q541)
  L-arginine + H2O = urea + L-ornithine [RHEA:20569]

Pathway: urea cycle (nitrogen metabolism) in Ophiocordyceps camponoti-floridani.
